Oxidative phosphorylation in Aquamicrobium aerolatum DSM 21857

Class: Energy metabolism. Proteins placed by automatic annotation (unreviewed entries).

Member: cytochrome-c oxidase (EC 7.1.1.9). Genes: SAMN03080618_00284 (A0A1I3HP83), SAMN03080618_00734 (A0A1I3J021), SAMN03080618_03298 (A0A1I3S9H0)
  4 Fe(II)-[cytochrome c] + O2 + 8 H(+)(in) = 4 Fe(III)-[cytochrome c] + 2 H2O + 4 H(+)(out) [RHEA:11436]
Other members. Genes: SAMN03080618_00731 (A0A1I3IZV2), SAMN03080618_03295 (A0A1I3S965)
